Folate biosynthesis in Carnobacterium funditum DSM 5970 pf3
Subsystem of EMBL GEMs Carnobacterium funditum DSM 5970 pf3, a genome-scale metabolic model of Carnobacterium funditum DSM 5970 pf3. It holds 3 reactions.
The model file names no subsystems; reactions are grouped by the subsystem or pathway that their identifiers have in BiGG, VMH, KEGG or MetaCyc, so a group may be only a fragment of its pathway.

1. Dihydroneopterin aldolase
   Dihydroneopterin → Glycolaldehyde + 2 Amino 4 hydroxy 6 hydroxymethyl 7 8 dihydropteridine  (cytosol)

2. Dihydropteroate synthase
   4-Aminobenzoate + 2 Amino 4 hydroxy 6 hydroxymethyl 7 8 dihydropteridine → Dihydropteroate + H2O  (cytosol)

3. PABB, EC 2.6.1.85
   Chorismate + Ammonium → 4-amino-4-deoxychorismate + H2O  (cytosol)